Alanine, aspartate and glutamate metabolism - Actinospongiicola halichondriae
KEGG pathway ahai00250
Organism: Actinospongiicola halichondriae (Prokaryotes > Bacteria > Actinomycetota > Actinospongiicola)
The steps and any description are KEGG's general ones. This genome's genes are matched to them by orthology.
Only part of this genome's gene assignments is listed here.
Class: Metabolism > Amino acid metabolism

[Reactions]
* Succinate semialdehyde => Succinate. Succinate semialdehyde + NAD+ + H2O <=> Succinate + NADH + H+ (R00713, EC 1.2.1.16). Catalysed by succinate-semialdehyde dehydrogenase / glutarate-semialdehyde dehydrogenase: AB8619_18515.
* Succinate semialdehyde => Succinate. Succinate semialdehyde + NADP+ + H2O <=> Succinate + NADPH + H+ (R00714, EC 1.2.1.16, 1.2.1.79). Catalysed by succinate-semialdehyde dehydrogenase / glutarate-semialdehyde dehydrogenase: AB8619_18515.
* L-Glutamate <=> Ammonia + 2-Oxoglutarate. L-Glutamate + NADP+ + H2O <=> 2-Oxoglutarate + Ammonia + NADPH + H+ (R00248, EC 1.4.1.13, 1.4.1.4). Catalysed by glutamate dehydrogenase (NADP+): gdhA (AB8619_13650); glutamate synthase (NADPH) large chain: gltB (AB8619_03170); glutamate synthase (NADPH) small chain: AB8619_03165.
* L-Glutamine + 2-Oxoglutarate => L-Glutamate. 2 L-Glutamate + NADP+ <=> L-Glutamine + 2-Oxoglutarate + NADPH + H+ (R00114, EC 1.4.1.13). Catalysed by glutamate synthase (NADPH) large chain: gltB; glutamate synthase (NADPH) small chain: AB8619_03165.
* L-Glutamate => L-Glutamine. ATP + L-Glutamate + Ammonia <=> ADP + Orthophosphate + L-Glutamine (R00253, EC 6.3.1.2). Catalysed by glutamine synthetase: glnII (AB8619_00785).
* L-Glutamine => Ammonia + L-Glutamate. L-Glutamine + H2O <=> L-Glutamate + Ammonia (R00256, EC 3.5.1.2, 6.3.5.5). Catalysed by carbamoyl-phosphate synthase large subunit: carB (AB8619_09310); carbamoyl-phosphate synthase small subunit: carA (AB8619_09315); phosphoribosylformylglycinamidine synthase subunit PurQ / glutaminase: purQ (AB8619_17760).
* L-Glutamine => Carbamoyl phosphate. 2 ATP + L-Glutamine + HCO3- + H2O <=> 2 ADP + Orthophosphate + L-Glutamate + Carbamoyl phosphate (R00575, EC 6.3.5.5). Catalysed by carbamoyl-phosphate synthase large subunit: carB; carbamoyl-phosphate synthase small subunit: carA.
* L-Glutamine => 5-Phosphoribosylamine. 5-Phosphoribosylamine + Diphosphate + L-Glutamate <=> L-Glutamine + 5-Phospho-alpha-D-ribose 1-diphosphate + H2O (R01072, EC 2.4.2.14). Catalysed by amidophosphoribosyltransferase: purF (AB8619_17735).
* Pyruvate => L-Alanine. L-Alanine + NAD+ + H2O <=> Pyruvate + Ammonia + NADH + H+ (R00396, EC 1.4.1.1). Catalysed by alanine dehydrogenase: ald (AB8619_01045), ald (AB8619_04235).
* L-Aspartate => Oxaloacetate. L-Aspartate + H2O + Oxygen <=> Oxaloacetate + Ammonia + Hydrogen peroxide (R00357, EC 1.4.3.16). Catalysed by L-aspartate oxidase: nadB (AB8619_02115).
* N6-(1,2-Dicarboxyethyl)-AMP => Fumarate. N6-(1,2-Dicarboxyethyl)-AMP <=> Fumarate + AMP (R01083, EC 4.3.2.2). Catalysed by adenylosuccinate lyase: purB (AB8619_17775).
* N-(L-Arginino)succinate => Fumarate. N-(L-Arginino)succinate <=> Fumarate + L-Arginine (R01086, EC 4.3.2.1). Catalysed by argininosuccinate lyase: argH (AB8619_09110).
